Organism: Chenopodium quinoa
Source: MapMan bin assignment (PLAZA 5.0)

Genes assigned to this bin (2):
- LOC110713918 (probable methyltransferase PMT13)
- LOC110731737 (probable methyltransferase PMT13)

MapMan bin: Cell wall organisation > pectin > homogalacturonan > biosynthesis > methyltransferase (QUA)
Identifier: 21.3.1.1.2
Parent bin: Cell wall organisation > pectin > homogalacturonan > biosynthesis
